Methyl Prednisolone Action Pathway (SMP0126236)

Organism: Homo sapiens
Category: Drug Action

Description
Methyl prednisolone is an analogue of prednisolone, found to be five times more potent in its anti-inflammatory properties than hydrocortisone. It is a systemic synthetic corticosteroid. It is more potent than prednisolone as it is more lipophilic. Methylprednisolone action like other corticosteroids bind to glucocorticoid receptors, inhibit pro-inflammatory signals and promote anti-inflammatory signals, hence its clinical use as an anti-inflammatory and immunosuppressive agent. Derivatives of methylprednisolone include methylprednisolone acetate succinate and methylprednisolone sodium. Methyl prednisolone formulations for various routes of administrations are indicated in various condition. Parenteral - intra-articular injections are given in the short term management of rheumatoid arthritis, synovitis of osteoarthritis, epicondylitis, acute gout and intra-lesional injections are indicated for discoid lupus erythematosus, lichen simplex and complex, psoriatic plaques, localized hypertrophic infiltrated inflammatory lesions of granuloma annulare and necrobiosis. it is mostly used parenterally however oral, rectal and topical generic preparations are also available. The pharmacokinetics of methyl prednisolone is linear. It diffuses passively across the cellular membrane and binds to the intracellular glucocorticoid receptor to form a complex. The methylprednisolone-glucocorticoid complex translocates into the nucleus, interacts with specific DNA sequences, enhances or surpresses the transcription of specific genes. It binds and blocks promoter sites of proinflammatory genes, promotes expression of anti-inflammatory gene products, inhibits the synthesis of inflammatory cytokines by blocking the function of transcription factors such as nuclear factor-kappa-B (NF-kB), suppresses the synthesis of cyclooxygenase (COX)- 2 which is responsible for the production of prostaglandins in damaged tissue leading to the inflammation cascade, inhibits cell mediated immunologic functions e.g. those dependent on lymphocytes. the use of methylprednisolone results in a reduced ability of leukocytes to adhere to vascular endothelium and leave circulation. It controls inflammation by reversing capillary permeability, suppressing fibroblast migration, controlling the rate of protein synthesis and stabilize lysosomes at the cellular level.

Reactions among these elements
1. Arachidonic acid + 2 Oxygen => Prostaglandin G2; enzyme: Prostaglandin G/H synthase 1 (PTGS1), Prostaglandin G/H synthase 2 (PTGS2)
2. Prostaglandin G2 => Prostaglandin H2 + Water; enzyme: Prostaglandin G/H synthase 1 (PTGS1), Prostaglandin G/H synthase 2 (PTGS2)
3. Prostaglandin H2 => Prostaglandin F2a; enzyme: Aldo-keto reductase family 1 member C3 (AKR1C3)
4. Prostaglandin H2 => Thromboxane A2; enzyme: Thromboxane-A synthase  (TBXAS1)
5. Prostaglandin H2 => Prostaglandin I2; enzyme: Prostacyclin synthase (PTGIS)
6. Prostaglandin H2 => Prostaglandin E2; enzyme: Prostaglandin E synthase (PTGES)
7. Prostaglandin E2 + NADPH => Prostaglandin F2a + NADP; enzyme: Carbonyl reductase [NADPH] 1 (CBR1)
8. Prostaglandin H2 => Prostaglandin D2; enzyme: Prostaglandin-H2 D-isomerase (PTGDS)
9. Prostaglandin D2 + NADPH => 11-Epi-PGF2a + NADP; enzyme: Aldo-keto reductase family 1 member C3 (AKR1C3)
10. Arachidonic acid => Prostaglandin G2; enzyme: Prostaglandin G/H synthase 1 (PTGS1), Prostaglandin G/H synthase 2 (PTGS2)
11. Arachidonic acid => Prostaglandin H2; enzyme: Prostaglandin G/H synthase 1 (PTGS1), Prostaglandin G/H synthase 2 (PTGS2)

Proteins
Glucocorticoid receptor (NR3C1, P04150); Transcription factor AP-1 (JUN, P05412); Prostaglandin G/H synthase 2 (PTGS2, P35354); Annexin A1 (ANXA1, P04083); Cytosolic phospholipase A2 (PLA2G4A, P47712); ATP-binding cassette sub-family A member 1 (ABCA1, O95477); Prostaglandin G/H synthase 1 (PTGS1, P23219); Thromboxane-A synthase (TBXAS1, P24557); Prostacyclin synthase (PTGIS, Q16647); Prostaglandin E synthase (PTGES, O14684); Prostaglandin-H2 D-isomerase (PTGDS, P41222); Aldo-keto reductase family 1 member C3 (AKR1C3, P42330); Carbonyl reductase [NADPH] 1 (CBR1, P16152); Heat shock protein HSP 90-alpha (HSP90AA1, P07900); Heat shock 70 kDa protein 1A/1B (HSPA1A, P08107); Peptidyl-prolyl cis-trans isomerase FKBP4 (FKBP4, Q02790); Phospholipase A2 (PLA2G1B, P04054)

Genes in the diagram
NFKB1

Compounds and other labels in the diagram
11-Epi-PGF2a; Acceptor; Activation; Arachidonic acid; Calcium; Glutathione; Inhibition; Linoleic acid; LysoPC(18:0/0:0); Methylprednisolone; NADP; NADPH; Oxygen; PC(18:0/20:4(5Z,8Z,11Z,14Z)); Promoter; Prostaglandin D2; Prostaglandin E2; Prostaglandin F2a; Prostaglandin G2; Prostaglandin H2; Prostaglandin I2; Protein; Reduced acceptor; Thromboxane A2; Water

References
PMID 6653640, PMID 10946303, PMID 26629828, PMID 2892818, PMID 26296715, PMID 31335060, PMID 2512924, PMID 1907252, PMID 1734857, PMID 8181472, PMID 8473346, PMID 1380156, PMID 1714723, PMID 1730669, PMID 7925341, PMID 8185632, PMID 11281454